Organism: Oryza alta
Source: MapMan bin assignment (PLAZA 5.0)

Genes assigned to this bin (2):
- GWHGAZTO035743
- GWHGAZTO084673

MapMan bin: Carbohydrate metabolism > trehalose metabolism > trehalose-6-phosphate synthase
Identifier: 3.3.1
Parent bin: Carbohydrate metabolism > trehalose metabolism
